Platinum drug resistance - Pteronotus mesoamericanus (Parnell's mustached bat)
KEGG pathway ppam01524
Organism: Pteronotus mesoamericanus (Parnell's mustached bat) (Eukaryotes > Animals > Mammals > Chiroptera)
The steps and any description are KEGG's general ones. This genome's genes are matched to them by orthology.
Class: Human Diseases > Drug resistance: antineoplastic

Interactions and regulation (reference wiring, genes placed by orthology)
* FASLG activates FAS.
* FAS activates FADD.
* FADD activates CASP8.
* CASP8 activates CASP3 and BID.
* CASP8 activates ATM and TP53 by phosphorylation.
* TP53 induces expression of FAS, BAX, BAK1, PMAIP1 and BBC3 (this link is lost in the disease state).
* ATM activates TP53 by phosphorylation.
* MDM2 inhibits TP53.
* ERBB2 activates PIK3CD group (PIK3CD, PIK3CA, PIK3CB, PIK3R3, PIK3R1, PIK3R2).
* ERBB2 indirectly activates MAPK3/MAPK1.
* PIK3CD group activates PDPK1.
* PDPK1 activates AKT1/AKT3/AKT2.
* AKT1/AKT3/AKT2 activates CDKN1A by phosphorylation.
* AKT1/AKT3/AKT2 inhibits BAD and CASP9 by phosphorylation.
* AKT1/AKT3/AKT2 indirectly activates BIRC3 group (BIRC3, BIRC2, XIAP, BIRC5).
* BIRC3 group inhibits CASP3 and CASP9.
* CASP9 activates CASP3.
* CDKN1A inhibits CASP3 and MAP3K5.
* BAD inhibits BCL2L1 and BCL2.
* BCL2 inhibits BAX and BAK1.
* BCL2L1 inhibits BAX and BAK1.
* MAPK3/MAPK1 inhibits BAD by phosphorylation.
* 129062822 [CYC] group (129062822 [CYC], 129082218 [CYC], 129083450 [CYC], 129084433 [CYC]) binds APAF1.
* The complex of APAF1 + 129062822 [CYC] group activates CASP9.
* PMAIP1 inhibits BCL2L1 and BCL2.
* BBC3 inhibits BCL2L1 and BCL2.

Genes
* MGST2 (129061152): microsomal glutathione S-transferase 2 isoform X1 [K00799; EC 2.5.1.18]
* 129063749: glutathione S-transferase Mu 1-like [K00799; EC 2.5.1.18]
* 129063750: glutathione S-transferase Mu 1-like [K00799; EC 2.5.1.18]
* 129063751: glutathione S-transferase Mu 1 [K00799; EC 2.5.1.18]
* 129063886: glutathione S-transferase Mu 3 [K00799; EC 2.5.1.18]
* 129064549: glutathione S-transferase Mu 1-like [K00799; EC 2.5.1.18]
* 129067092: glutathione S-transferase A2-like isoform X1 [K00799; EC 2.5.1.18]
* 129067094: glutathione S-transferase A4-like [K00799; EC 2.5.1.18]
* 129067524: glutathione S-transferase A4 [K00799; EC 2.5.1.18]
* GSTO1 (129077163): glutathione S-transferase omega-1 [K00799; EC 2.5.1.18]
* GSTO2 (129077310): glutathione S-transferase omega-2 isoform X1 [K00799; EC 2.5.1.18]
* MGST3 (129082071): microsomal glutathione S-transferase 3 [K00799; EC 2.5.1.18]
* MGST1 (129084994): microsomal glutathione S-transferase 1 [K00799; EC 2.5.1.18]
* 129086197: glutathione S-transferase theta-3-like [K00799; EC 2.5.1.18]
* 129086206: glutathione S-transferase theta-1 isoform X1 [K00799; EC 2.5.1.18]
* 129086347: glutathione S-transferase theta-2B-like [K00799; EC 2.5.1.18]
* 129086348: glutathione S-transferase theta-4-like [K00799; EC 2.5.1.18]
* PIK3CD (129075675): phosphatidylinositol 4,5-bisphosphate 3-kinase catalytic subunit delta isoform isoform X1 [K00922; EC 2.7.1.153]
* PIK3CA (129076577): phosphatidylinositol 4,5-bisphosphate 3-kinase catalytic subunit alpha isoform [K00922; EC 2.7.1.153]
* PIK3CB (129088291): phosphatidylinositol 4,5-bisphosphate 3-kinase catalytic subunit beta isoform [K00922; EC 2.7.1.153]
* APAF1 (129071395): apoptotic protease-activating factor 1 [K02084]
* BAD (129068612): bcl2-associated agonist of cell death [K02158]
* BAX (129082924): apoptosis regulator BAX [K02159]
* BCL2 (129078764): apoptosis regulator Bcl-2 isoform X1 [K02161]
* CASP3 (129064891): caspase-3 isoform X1 [K02187; EC 3.4.22.56]
* REV3L (129067705): DNA polymerase zeta catalytic subunit isoform X1 [K02350; EC 2.7.7.7]
* FADD (129068522): FAS-associated death domain protein [K02373]
* PIK3R3 (129069407): phosphatidylinositol 3-kinase regulatory subunit gamma isoform X1 [K02649]
* PIK3R1 (129074590): phosphatidylinositol 3-kinase regulatory subunit alpha isoform X1 [K02649]
* PIK3R2 (129074969): phosphatidylinositol 3-kinase regulatory subunit beta [K02649]
* TOP2A (129087035): DNA topoisomerase II [K03164; EC 5.6.2.2]
* TOP2B (129087945): DNA topoisomerase II [K03164; EC 5.6.2.2]
* POLH (129067480): DNA polymerase eta [K03509; EC 2.7.7.7]
* MAPK3 (129078069): mitogen-activated protein kinase 3 [K04371; EC 2.7.11.24]
* MAPK1 (129086248): mitogen-activated protein kinase 1 [K04371; EC 2.7.11.24]
* FASLG (129081899): tumor necrosis factor ligand superfamily member 6 [K04389]
* FAS (129069755): tumor necrosis factor receptor superfamily member 6 [K04390]
* CASP8 (129080711): caspase-8 [K04398; EC 3.4.22.61]
* CASP9 (129075586): caspase-9 [K04399; EC 3.4.22.62]
* MAP3K5 (129067800): mitogen-activated protein kinase kinase kinase 5 [K04426; EC 2.7.11.25]
* TP53 (129072290): cellular tumor antigen p53 [K04451]
* AKT1 (129066231): RAC-alpha serine/threonine-protein kinase [K04456; EC 2.7.11.1]
* AKT3 (129073033): RAC-gamma serine/threonine-protein kinase [K04456; EC 2.7.11.1]
* AKT2 (129076641): RAC-beta serine/threonine-protein kinase [K04456; EC 2.7.11.1]
* BCL2L1 (129070790): bcl-2-like protein 1 isoform X1 [K04570]
* XIAP (129073352): E3 ubiquitin-protein ligase XIAP [K04725; EC 2.3.2.27]
* BID (129081160): BH3-interacting domain death agonist [K04726]
* ATM (129086012): serine-protein kinase ATM [K04728; EC 2.7.11.1]
* ERBB2 (129087036): receptor tyrosine-protein kinase erbB-2 [K05083; EC 2.7.10.1]
* ABCC2 (129077106): ATP-binding cassette sub-family C member 2 isoform X1 [K05666]
* PDPK1 (129083615): 3-phosphoinositide-dependent protein kinase 1 isoform X1 [K06276; EC 2.7.11.1]
* CDKN1A (129067419): cyclin-dependent kinase inhibitor 1 [K06625]
* MDM2 (129075868): E3 ubiquitin-protein ligase Mdm2 isoform X1 [K06643; EC 2.3.2.27]
* BIRC5 (129086565): baculoviral IAP repeat-containing protein 5 [K08731]
* MLH1 (129087856): DNA mismatch repair protein Mlh1 [K08734]
* MSH2 (129065621): DNA mismatch repair protein Msh2 [K08735]
* MSH3 (129074652): DNA mismatch repair protein Msh3 [K08736]
* MSH6 (129065589): DNA mismatch repair protein Msh6 isoform X1 [K08737]
* 129062822: cytochrome c [K08738]
* 129082218: cytochrome c [K08738]
* 129083450: cytochrome c [K08738]
* 129084433: cytochrome c [K08738]
* PMAIP1 (129078902): phorbol-12-myristate-13-acetate-induced protein 1 isoform X1 [K10131]
* BBC3 (129082775): bcl-2-binding component 3 [K10132]
* BRCA1 (129086900): LOW QUALITY PROTEIN: breast cancer type 1 susceptibility protein [K10605; EC 2.3.2.27]
* XPA (129079403): DNA repair protein complementing XP-A cells [K10847]
* ERCC1 (129082862): DNA excision repair protein ERCC-1 [K10849]
* BAK1 (129066993): bcl-2 homologous antagonist/killer [K14021]
* SLC31A1 (129079335): high affinity copper uptake protein 1 [K14686]
* BIRC3 (129085864): baculoviral IAP repeat-containing protein 3 [K16060]
* BIRC2 (129085986): baculoviral IAP repeat-containing protein 2 [K16060]
* ATP7A (129065401): P-type Cu+ transporter [K17686; EC 7.2.2.8]
* ATP7B (129080948): P-type Cu+ transporter [K17686; EC 7.2.2.8]
* 129068348: glutathione S-transferase P [K23790; EC 2.5.1.18]
* 129068349: glutathione S-transferase P-like [K23790; EC 2.5.1.18]
